Pyruvate fermentation to lactate in Mageeibacillus indolicus UPII9-5

Class: Fermentation. Proteins placed by automatic annotation (unreviewed entries).

Sub-pathway: (S)-lactate from pyruvate
Step 1 of 1: L-lactate dehydrogenase (EC 1.1.1.27). Genes: ldh (HMPREF0868_0218, D3R050)
  (S)-lactate + NAD(+) = pyruvate + NADH + H(+) [RHEA:23444]
